Purine salvage in Microvirga ossetica V53m

Genome GCF_002741015.1 (Alphaproteobacteria); 3 of 5 orthologous groups present.

- XapA, Purine nucleoside phosphorylase (COG0005; EC 2.4.2.1): BB934_RS17600 (WP_099510797.1, 273 aa), BB934_RS18325 (WP_099510917.1, 291 aa)
- Apt, Adenine/guanine phosphoribosyltransferases (COG0503; EC 2.4.2.7): BB934_RS00955 (WP_099507968.1, 228 aa), BB934_RS18335 (WP_099510919.1, 181 aa), BB934_RS20755 (WP_099511328.1, 168 aa)
- HptA, Hypoxanthine-guanine phosphoribosyltransferase (COG0634; EC 2.4.2.8): BB934_RS14700 (WP_099510291.1, 189 aa)
Not found in this genome: DeoD (COG0813), Hpt1 (COG2236)
